Organism: Mus musculus (translated from human by orthology)
Evidence: text mining, prediction, high-throughput screens or automatic expansion of pathway diagrams; not curated as such by hand

Text-mined or predicted regulation:
Transcription factors without a cited paper, each regulates transcription of [this gene product]: Cebpa [JASPAR, PAZAR, DoRothEA confidence C]; Ctbp2, Suz12, Tcf12 [ENCODE-proximal]; Egr1, Hnf4a, Stat1 [PAZAR, DoRothEA confidence D]; Esr2, Klf3 [ReMap, DoRothEA confidence D]

Target: Hoxd11
Identifier: A2ASM7